CMP phosphorylation

Organism: Zea mays B73
Source: MaizeGDB_E2P2_B73 E2P2 pathway table (computationally predicted pathway/genome database)

Identifier: PWY-7205
Pathway class: Pyrimidine Nucleotide Salvage
Linked pathways: CMP -> pyrimidine ribonucleosides salvage I
Evidence in the reference record: experimental

Steps:
1. ATP + CMP <=> ADP + CDP (EC 2.7.4.14, 2.7.4.25; RXN-11832)
   enzyme: UMP/CMP kinase, encoded by Zm00001eb193140, Zm00001eb256910, Zm00001eb268760, Zm00001eb418760
2. ATP + CDP => ADP + CTP (EC 2.7.4.6; CDPKIN-RXN)
   enzyme: nucleoside-diphosphate kinase, encoded by Zm00001eb023820, Zm00001eb081910, Zm00001eb091050, Zm00001eb182590, Zm00001eb297860, Zm00001eb321790, Zm00001eb345550, Zm00001eb410190

Genes (12): Zm00001eb193140, Zm00001eb256910, Zm00001eb268760, Zm00001eb418760, Zm00001eb023820, Zm00001eb081910, Zm00001eb091050, Zm00001eb182590, Zm00001eb297860, Zm00001eb321790, Zm00001eb345550, Zm00001eb410190
